Vitamin B6 metabolism in Eisenbergiella massiliensis (metagenomic species pangenome msp_0018)
Subsystem of Gut microbiome atlas model msp_0018, a genome-scale metabolic model of Eisenbergiella massiliensis (metagenomic species pangenome msp_0018). It holds 8 reactions.
The model file names no subsystems; reactions are grouped by the subsystem or pathway that their identifiers have in BiGG, VMH, KEGG or MetaCyc, so a group may be only a fragment of its pathway.

- ATP + Pyridoxal -> ADP + Pyridoxal phosphate in the cytosol. ATP:pyridoxal 5'-phosphotransferase (EC 2.7.1.35), no gene assigned.
- NADPH + H+ + Pyridoxal -> NADP + Pyridoxol in the cytosol. Pyridoxine:NADP+ 4-oxidoreductase (EC 1.1.1.65), no gene assigned.
- ATP + Pyridoxol -> ADP + Pyridoxine phosphate in the cytosol. ATP:pyridoxal 5'-phosphotransferase (EC 2.7.1.35), no gene assigned.
- ATP + PM -> ADP + Pyridoxamine phosphate in the cytosol. ATP:pyridoxal 5'-phosphotransferase (EC 2.7.1.35), no gene assigned.
- 2-Oxoglutarate + 4-(Phosphonooxy)-threonine <-> L-Glutamate + 2-Oxo-3-hydroxy-4-phosphobutanoate in the cytosol. O-Phospho-4-hydroxy-L-threonine:2-oxoglutarate aminotransferase (EC 2.6.1.52), no gene assigned.
- H2O + 4-(Phosphonooxy)-threonine -> Phosphate + H+ + 4-Hydroxy-L-threonine in the cytosol. O-Phospho-4-hydroxy-L-threonine phospho-lyase (adding water) (EC 4.2.3.1), no gene assigned.
- NAD + 4-(Phosphonooxy)-threonine <-> NADH + H+ + 2-Amino-3-oxo-4-phosphonooxybutyrate in the cytosol. NAD-dependent threonine 4-phosphate dehydrogenase (EC 1.1.1.262), no gene assigned.
- H+ + 2-Amino-3-oxo-4-phosphonooxybutyrate -> CO2 + 3-Amino-2-oxopropyl phosphate in the cytosol. rxn05116, no gene assigned.